GDP-L-fucose biosynthesis via de novo pathway in Flavobacterium saccharophilum

Class: Nucleotide-sugar biosynthesis. Proteins placed by automatic annotation (unreviewed entries).

Sub-pathway: GDP-L-fucose from GDP-alpha-D-mannose
Step 2 of 2: GDP-L-fucose synthase (EC 1.1.1.271). Genes: fcl (SAMN05444366_2686, A0A1M7GU35), fcl (SAMN05444366_3226, A0A1M7IPM0)
  GDP-beta-L-fucose + NADP(+) = GDP-4-dehydro-alpha-D-rhamnose + NADPH + H(+) [RHEA:18885]
